# Exopolysaccharide biosynthesis - Ornithinimicrobium avium
KEGG pathway orn00543
Organism: Ornithinimicrobium avium (Prokaryotes > Bacteria > Actinomycetota > Ornithinimicrobium)
Projected from a reference pathway through KEGG orthologs, so not all of it need apply to this organism.
Only part of this genome's gene assignments is listed here.
Class: Metabolism > Glycan biosynthesis and metabolism

Genes
  cysE (DV701_09365): serine O-acetyltransferase [K00640; EC 2.3.1.30]
  DV701_08315: undecaprenyl\/decaprenyl-phosphate alpha-N-acetylglucosaminyl 1-phosphate transferase [K02851; EC 2.7.8.33, 2.7.8.35]
